# beta-Lactam resistance - Deinococcus sp. AJ005
KEGG pathway dein01501
Organism: Deinococcus sp. AJ005 (Prokaryotes > Bacteria > Deinococcota > Deinococcus)
Genes are placed on KEGG's reference pathway by orthology. The organism may not use every step.
Class: Human Diseases > Drug resistance: antimicrobial

## Interactions and regulation (reference wiring, genes placed by orthology)
- DAAJ005_02610 [penP]/DAAJ005_09700 [penP] inhibits beta-Lactam antibiotics.
- beta-Lactam antibiotics inhibits DAAJ005_17700 [mrcA]/DAAJ005_10305 [mrcA]/DAAJ005_17460 [mrcA], DAAJ005_04715 [mrdA], DAAJ005_08390 [ftsI] and DAAJ005_01165 [tolC].

## Genes
- nagZ (DAAJ005_03890): beta-N-acetylhexosaminidase [K01207; EC 3.2.1.52]
- DAAJ005_10080: glycoside hydrolase family 3 protein [K01207; EC 3.2.1.52]
- DAAJ005_02610: serine hydrolase [K17836; EC 3.5.2.6]
- DAAJ005_09700: serine hydrolase [K17836; EC 3.5.2.6]
- DAAJ005_01165: TolC family protein [K12340]
- DAAJ005_17700: penicillin-binding protein [K05366; EC 2.4.99.28, 3.4.16.4]
- DAAJ005_10305: peptidoglycan glycosyltransferase [K05366; EC 2.4.99.28, 3.4.16.4]
- DAAJ005_17460: penicillin-binding protein [K05366; EC 2.4.99.28, 3.4.16.4]
- DAAJ005_04715: penicillin-binding protein [K05515; EC 3.4.16.4]
- DAAJ005_08390: penicillin-binding protein 2 [K03587; EC 3.4.16.4]
